Lacto-N-neotetraose biosynthesis in Snodgrassella alvi

Class: Glycan metabolism. Proteins placed by automatic annotation (unreviewed entries).

Other members. Genes: BHC54_01850 (A0A2N9X9J3), BHC54_01860 (A0A2N9X9Q1)
